Organism: Schizosaccharomyces pombe

Inferred computationally, by protein orthology, from the curated human pathway; names of forms and residue numbers follow that pathway's proteins.

Steps:

Reaction 1: Acidification of Tf:TfR1 containing endosome
Inputs: H2O [cytosol] + 3 H+ [cytosol] + ATP [cytosol]
Outputs: ADP [cytosol] + Pi [cytosol] + 3 H+ [endosome lumen]
Catalyst: V-ATPase:ATP6AP1 [endosome membrane], proton transmembrane transporter activity
Where:
  V-ATPase:ATP6AP1 = complex of V-ATPase, Ghost homologue of ATP6AP1
  V-ATPase = complex of ATP6V1, ATP6V0
  ATP6V1 = complex of vma4, vma13, vma5, ATP6V1A trimer, ATP6V1B trimer, ATP6V1G dimer, vma8, vma7
  ATP6V1A trimer = complex of 3 ATP6V1A (vma1)
  ATP6V1B trimer = complex of 3 ATP6V1B
  ATP6V1B = any of ATP6V1B1 (vma2), ATP6V1B2 (vma2)
  ATP6V1G dimer = complex of 2 vma10
  ATP6V0 = complex of vma16, vma6(1-351), vph1(1-837), ATP6V0C hexamer, vma9(2-81)
  ATP6V0C hexamer = complex of 6 vma3
References, PMID: 17662945

Genes (13): vma1, vma10, vma13, vma16, vma2, vma3, vma4, vma5, vma6, vma7, vma8, vma9, vph1

Pathway: Transferrin endocytosis and recycling
Reactome R-SPO-917977; GO: transferrin transport (GO:0033572)

Part of: Iron uptake and transport

References, PMID: 2874839